Pathway: Ribosome - Achromobacter insolitus
KEGG pathway ais03010
Organism: Achromobacter insolitus (Prokaryotes > Bacteria > Betaproteobacteria > Achromobacter)
Genes are placed on KEGG's reference pathway by orthology. The organism may not use every step.
Class: Genetic Information Processing > Translation

[Genes]
  BUW96_17790: 30S ribosomal protein S1 [K02945]
  BUW96_04075: 30S ribosomal protein S2 [K02967]
  BUW96_25400: 30S ribosomal protein S3 [K02982]
  BUW96_25255: 30S ribosomal protein S4 [K02986]
  BUW96_25295: 30S ribosomal protein S5 [K02988]
  BUW96_17210: 30S ribosomal protein S6 [K02990]
  BUW96_25450: 30S ribosomal protein S7 [K02992]
  BUW96_25310: 30S ribosomal protein S8 [K02994]
  BUW96_22500: 30S ribosomal protein S9 [K02996]
  BUW96_25435: 30S ribosomal protein S10 [K02946]
  BUW96_25260: 30S ribosomal protein S11 [K02948]
  BUW96_25455: 30S ribosomal protein S12 [K02950]
  BUW96_25265: 30S ribosomal protein S13 [K02952]
  BUW96_25315: 30S ribosomal protein S14 [K02954]
  BUW96_01195: 30S ribosomal protein S16 [K02959]
  BUW96_25385: 30S ribosomal protein S17 [K02961]
  BUW96_17200: 30S ribosomal protein S18 [K02963]
  BUW96_25410: 30S ribosomal protein S19 [K02965]
  BUW96_10005: 30S ribosomal protein S20 [K02968]
  BUW96_25510: 50S ribosomal protein L1 [K02863]
  BUW96_25415: 50S ribosomal protein L2 [K02886]
  BUW96_25430: 50S ribosomal protein L3 [K02906]
  BUW96_25425: 50S ribosomal protein L4 [K02926]
  BUW96_25320: 50S ribosomal protein L5 [K02931]
  BUW96_25305: 50S ribosomal protein L6 [K02933]
  BUW96_25500: 50S ribosomal protein L7/L12 [K02935]
  BUW96_17195: 50S ribosomal protein L9 [K02939]
  BUW96_25505: 50S ribosomal protein L10 [K02864]
  BUW96_22505: 50S ribosomal protein L13 [K02871]
  BUW96_25330: 50S ribosomal protein L14 [K02874]
  BUW96_25285: 50S ribosomal protein L15 [K02876]
  BUW96_25395: 50S ribosomal protein L16 [K02878]
  BUW96_25245: 50S ribosomal protein L17 [K02879]
  BUW96_25300: 50S ribosomal protein L18 [K02881]
  BUW96_17620: 50S ribosomal protein L19 [K02884]
  BUW96_01755: 50S ribosomal protein L20 [K02887]
  BUW96_23635: 50S ribosomal protein L21 [K02888]
  BUW96_25405: 50S ribosomal protein L22 [K02890]
  BUW96_25420: 50S ribosomal protein L23 [K02892]
  BUW96_25325: 50S ribosomal protein L24 [K02895]
  BUW96_23640: 50S ribosomal protein L27 [K02899]
  BUW96_13010: 50S ribosomal protein L28 [K02902]
  BUW96_25390: 50S ribosomal protein L29 [K02904]
  BUW96_25290: 50S ribosomal protein L30 [K02907]
  BUW96_17510: 50S ribosomal protein L31 [K02909]
  BUW96_18690: 50S ribosomal protein L32 [K02911]
  BUW96_13015: 50S ribosomal protein L33 [K02913]
  BUW96_25790: 50S ribosomal protein L34 [K02914]
  BUW96_01750: 50S ribosomal protein L35 [K02916]
  BUW96_25270: 50S ribosomal protein L36 [K02919]
  BUW96_13165: 16S ribosomal RNA [K01977]
  BUW96_00850: 16S ribosomal RNA [K01977]
  BUW96_21760: 16S ribosomal RNA [K01977]
  BUW96_21745: 16S ribosomal RNA [K01977]
  BUW96_13160: 23S ribosomal RNA [K01980]
  BUW96_21755: 23S ribosomal RNA [K01980]
  BUW96_00865: 23S ribosomal RNA [K01980]
  rrf (BUW96_00870): 5S ribosomal RNA [K01985]
  rrf (BUW96_21720): 5S ribosomal RNA [K01985]
